Organism: Hordeum vulgare
Source: MapMan bin assignment (PLAZA 5.0)

Genes assigned to this bin (1):
- Horvu_MOREX_4H01G314900

MapMan bin: Cell cycle organisation > DNA replication > endoreduplication > somatic DNA topoisomerase VI complex > subunit TOP6A
Identifier: 13.2.6.1.1
Parent bin: Cell cycle organisation > DNA replication > endoreduplication > somatic DNA topoisomerase VI complex
